Cell cycle organisation > organelle division > plastid division > FtsZ ring placement > assembly regulator (PARC6)
Vanilla planifolia, MapMan bin assignment (PLAZA 5.0)

Identifier: 13.6.1.2.6
Parent bin: Cell cycle organisation > organelle division > plastid division > FtsZ ring placement

Genes assigned to this bin (1):
- HPP92_022060
